5-methoxycarbonylmethyl-2-thiouridine-tRNA biosynthesis in Oncorhynchus tshawytscha

Class: tRNA modification. Proteins placed by automatic annotation (unreviewed entries).

Member: molybdopterin synthase sulfurtransferase (EC 2.8.1.11); molybdopterin-synthase adenylyltransferase (EC 2.7.7.80). Genes: MOCS3 (A0A8C8BXE7)
  [molybdopterin-synthase sulfur-carrier protein]-C-terminal Gly-Gly-AMP + S-sulfanyl-L-cysteinyl-[cysteine desulfurase] + AH2 = [molybdopterin-synthase sulfur-carrier protein]-C-terminal-Gly-aminoethanethioate + L-cysteinyl-[cysteine desulfurase] + A + AMP + 2 H(+) [RHEA:48612]
  [molybdopterin-synthase sulfur-carrier protein]-C-terminal Gly-Gly + ATP + H(+) = [molybdopterin-synthase sulfur-carrier protein]-C-terminal Gly-Gly-AMP + diphosphate [RHEA:43616]
Other members. Genes: ELP5 (A0A8C8BZJ1), ELP2 (A0A8C8C177), CTU2 (A0A8C8C5T5), URM1 (A0A8C8CBN9), ELP6 (A0A8C8CD97), ELP4 (A0A8C8FQZ6), CRYBB2 (A0A8C8HGF4), ELP1 (A0A8C8IK33)
